A KEGG organism pathway
Organism: Crenobacter cavernae (Prokaryotes > Bacteria > Betaproteobacteria > Crenobacter)
Genes are placed on KEGG's reference pathway by orthology. The organism may not use every step.

Reaction sequence 1:
1. L-Glutamate => gamma-L-Glutamyl-L-cysteine. ATP + L-Glutamate + L-Cysteine <=> ADP + Orthophosphate + gamma-L-Glutamyl-L-cysteine (R00894, EC 6.3.2.2). Catalysed by glutamate---cysteine ligase: gshA (DWG20_03720); glutamate---cysteine ligase / carboxylate-amine ligase: DWG20_11790.
2. gamma-L-Glutamyl-L-cysteine => Glutathione. ATP + gamma-L-Glutamyl-L-cysteine + Glycine <=> ADP + Orthophosphate + Glutathione (R00497, EC 6.3.2.3). Catalysed by glutathione synthase: DWG20_03725.

Further reactions:
* 5-Oxoproline => L-Glutamate. ATP + 5-Oxoproline + 2 H2O <=> ADP + Orthophosphate + L-Glutamate (R00251, EC 3.5.2.9). Catalysed by 5-oxoprolinase (ATP-hydrolysing) subunit A: DWG20_15210; 5-oxoprolinase (ATP-hydrolysing) subunit B: DWG20_15220; 5-oxoprolinase (ATP-hydrolysing) subunit C: DWG20_15215.
* Glutathione => Glutathione disulfide. Hydrogen peroxide + 2 Glutathione <=> Glutathione disulfide + 2 H2O (R00274, EC 1.11.1.9). Catalysed by glutathione peroxidase: DWG20_00360, DWG20_02385, DWG20_08700.
* Glutathione => Cys-Gly + L-Glutamate. Glutathione + H2O <=> Cys-Gly + L-Glutamate (R00494, EC 3.4.19.13). Catalysed by gamma-glutamyltranspeptidase / glutathione hydrolase: ggt (DWG20_05910).
* Cys-Gly => Glycine + L-Cysteine. Cys-Gly + H2O <=> L-Cysteine + Glycine (R00899, EC 3.4.11.1, 3.4.11.2). Catalysed by leucyl aminopeptidase: DWG20_11455; aminopeptidase N: DWG20_00800.
* Glutathione + L-Amino acid => (5-L-Glutamyl)-L-amino acid + Cys-Gly. Glutathione + L-Amino acid <=> Cys-Gly + (5-L-Glutamyl)-L-amino acid (R01262, EC 2.3.2.2). Catalysed by gamma-glutamyltranspeptidase / glutathione hydrolase: ggt.
* RX + Glutathione => R-S-Glutathione. RX + Glutathione <=> Halide + R-S-Glutathione (R03522, EC 2.5.1.18). Catalysed by glutathione S-transferase: DWG20_00940, DWG20_04625, DWG20_04960, DWG20_05775, DWG20_08780, DWG20_08950, DWG20_12195.
* R-S-Glutathione => R-S-Cysteinylglycine + L-Glutamate. R-S-Glutathione + H2O <=> R-S-Cysteinylglycine + L-Glutamate (R03916, EC 2.3.2.2). Catalysed by gamma-glutamyltranspeptidase / glutathione hydrolase: ggt.
* R-S-Cysteinylglycine => S-Substituted L-cysteine + Glycine. R-S-Cysteinylglycine + H2O <=> S-Substituted L-cysteine + Glycine (R04951, EC 3.4.11.1, 3.4.11.2). Catalysed by leucyl aminopeptidase: DWG20_11455; aminopeptidase N: DWG20_00800.
* Glutathione => Glutathione disulfide. 2 Glutathione + ROOH <=> Glutathione disulfide + H2O + ROH (R12578, EC 1.11.1.27). Catalysed by glutathione-dependent peroxiredoxin: DWG20_13520.
* NADP+ => NADPH. Isocitrate + NADP+ <=> 2-Oxoglutarate + CO2 + NADPH + H+ (R00267, EC 1.1.1.42). Catalysed by isocitrate dehydrogenase: DWG20_08465, DWG20_08470.
* NADP+ => NADPH. beta-D-Glucose 6-phosphate + NADP+ <=> D-Glucono-1,5-lactone 6-phosphate + NADPH + H+ (R02736, EC 1.1.1.363, 1.1.1.49). Catalysed by glucose-6-phosphate 1-dehydrogenase: zwf (DWG20_04765).
* Putrescine => Spermidine. S-Adenosylmethioninamine + Putrescine <=> 5'-Methylthioadenosine + Spermidine (R01920, EC 2.5.1.16). Catalysed by spermidine synthase: DWG20_13965, DWG20_03070.
* Cadaverine => Aminopropylcadaverine. S-Adenosylmethioninamine + Cadaverine <=> 5'-Methylthioadenosine + Aminopropylcadaverine (R08359, EC 2.5.1.16). Catalysed by spermidine synthase: DWG20_13965, DWG20_03070.

The pathway described above: Glutathione metabolism - Crenobacter cavernae
KEGG pathway ccah00480
Class: Metabolism > Metabolism of other amino acids

Modules complete in this genome:
* Glutathione biosynthesis, glutamate => glutathione (M00118)
